A KEGG organism pathway
Organism: Candidatus Kinetoplastidibacterium kentomonadis (Prokaryotes > Bacteria > Betaproteobacteria > Kinetoplastidibacterium)
Derived from the reference map by orthology, which does not show that the pathway is active here.

## Reaction sequence 1
1) GTP => Formamidopyrimidine nucleoside triphosphate. GTP + H2O <=> Formamidopyrimidine nucleoside triphosphate (R00428, EC 3.5.4.16). Catalysed by GTP cyclohydrolase IB: folE2 (CKSOR_00358).
2) Formamidopyrimidine nucleoside triphosphate => 2,5-Diaminopyrimidine nucleoside triphosphate. Formamidopyrimidine nucleoside triphosphate + H2O <=> 2,5-Diaminopyrimidine nucleoside triphosphate + Formate (R05046, EC 3.5.4.16). Catalysed by GTP cyclohydrolase IB: folE2.
3) 2,5-Diaminopyrimidine nucleoside triphosphate <=> 2,5-Diamino-6-(5'-triphosphoryl-3',4'-trihydroxy-2'-oxopentyl)-amino-4-oxopyrimidine (R05048, EC 3.5.4.16). Catalysed by GTP cyclohydrolase IB: folE2.
4) 2,5-Diamino-6-(5'-triphosphoryl-3',4'-trihydroxy-2'-oxopentyl)-amino-4-oxopyrimidine => 7,8-Dihydroneopterin 3'-triphosphate. 7,8-Dihydroneopterin 3'-triphosphate + H2O <=> 2,5-Diamino-6-(5'-triphosphoryl-3',4'-trihydroxy-2'-oxopentyl)-amino-4-oxopyrimidine (R04639, EC 3.5.4.16). Catalysed by GTP cyclohydrolase IB: folE2.
5) 7,8-Dihydroneopterin 3'-triphosphate => 6-Carboxy-5,6,7,8-tetrahydropterin. 7,8-Dihydroneopterin 3'-triphosphate + H2O <=> 6-Carboxy-5,6,7,8-tetrahydropterin + Acetaldehyde + Triphosphate (R09959, EC 4.1.2.50). Catalysed by 6-pyruvoyltetrahydropterin/6-carboxytetrahydropterin synthase: queD (CKSOR_00248).
6) 6-Carboxy-5,6,7,8-tetrahydropterin => 7-Carboxy-7-carbaguanine. 6-Carboxy-5,6,7,8-tetrahydropterin <=> 7-Carboxy-7-carbaguanine + Ammonia (R10002, EC 4.3.99.3). Catalysed by 7-carboxy-7-deazaguanine synthase: queE (CKSOR_00247).
7) 7-Carboxy-7-carbaguanine => 7-Cyano-7-carbaguanine. 2 ATP + Ammonia + 7-Carboxy-7-carbaguanine <=> 2 AMP + 2 Diphosphate + 7-Cyano-7-carbaguanine (R09978, EC 6.3.4.20). Catalysed by 7-cyano-7-deazaguanine synthase: queC (CKSOR_00076).
8) 7-Cyano-7-carbaguanine => 7-Aminomethyl-7-carbaguanine. 7-Aminomethyl-7-carbaguanine + 2 NADP+ <=> 7-Cyano-7-carbaguanine + 2 NADPH + 2 H+ (R07605, EC 1.7.1.13). Catalysed by 7-cyano-7-deazaguanine reductase: queF (CKSOR_00184).

## Reaction sequence 2 (genes listed for only part of it)
1) GTP => Formamidopyrimidine nucleoside triphosphate. Reaction R00428 (folE2), as in step 1 of reaction sequence 1.
2) Formamidopyrimidine nucleoside triphosphate => 2,5-Diaminopyrimidine nucleoside triphosphate. Reaction R05046 (folE2), as in step 2 of reaction sequence 1.
3) 2,5-Diaminopyrimidine nucleoside triphosphate => 2,5-Diamino-6-(5'-triphosphoryl-3',4'-trihydroxy-2'-oxopentyl)-amino-4-oxopyrimidine. Reaction R05048 (folE2), as in step 3 of reaction sequence 1.
4) 2,5-Diamino-6-(5'-triphosphoryl-3',4'-trihydroxy-2'-oxopentyl)-amino-4-oxopyrimidine => 7,8-Dihydroneopterin 3'-triphosphate. Reaction R04639 (folE2), as in step 4 of reaction sequence 1.
5) 7,8-Dihydroneopterin 3'-triphosphate => Dihydroneopterin phosphate. Reaction R04638. No gene is listed for this step.
6) Dihydroneopterin phosphate => 7,8-Dihydroneopterin. Reaction R04621. No gene is listed for this step.
7) 7,8-Dihydroneopterin => 6-(Hydroxymethyl)-7,8-dihydropterin. 7,8-Dihydroneopterin <=> Glycolaldehyde + 6-(Hydroxymethyl)-7,8-dihydropterin (R03504, EC 4.1.2.25). Catalysed by 7,8-dihydroneopterin aldolase/epimerase/oxygenase: CKSOR_00046.
8) 6-(Hydroxymethyl)-7,8-dihydropterin => 6-Hydroxymethyl-7,8-dihydropterin diphosphate. ATP + 6-(Hydroxymethyl)-7,8-dihydropterin <=> AMP + 6-Hydroxymethyl-7,8-dihydropterin diphosphate (R03503, EC 2.7.6.3). Catalysed by 2-amino-4-hydroxy-6-hydroxymethyldihydropteridine diphosphokinase: folK (CKSOR_00543).
9) From the product of step 7: 6-(Hydroxymethyl)-7,8-dihydropterin => Dihydropteroate. 6-(Hydroxymethyl)-7,8-dihydropterin + 4-Aminobenzoate <=> Dihydropteroate + H2O (R03066, EC 2.5.1.15). Catalysed by dihydropteroate synthase: folP (CKSOR_00149).
10) From the product of step 8: 6-Hydroxymethyl-7,8-dihydropterin diphosphate => Dihydropteroate. 6-Hydroxymethyl-7,8-dihydropterin diphosphate + 4-Aminobenzoate <=> Diphosphate + Dihydropteroate (R03067, EC 2.5.1.15). Catalysed by dihydropteroate synthase: folP.
11) Dihydropteroate => Dihydrofolate. ATP + Dihydropteroate + L-Glutamate <=> ADP + Orthophosphate + Dihydrofolate (R02237, EC 6.3.2.12, 6.3.2.17). Catalysed by dihydrofolate synthase / folylpolyglutamate synthase: folC (CKSOR_00296).
12) Dihydrofolate <=> Tetrahydrofolate. Tetrahydrofolate + NAD+ <=> Dihydrofolate + NADH + H+ (R00936, EC 1.5.1.3). Catalysed by dihydrofolate reductase: folA (CKSOR_00090). Alternatively: Tetrahydrofolate + NADP+ <=> Dihydrofolate + NADPH + H+ (R00939, EC 1.5.1.3). Catalysed by dihydrofolate reductase: folA.

## Further reactions
- GTP => 2,5-Diamino-6-(5-phospho-D-ribosylamino)pyrimidin-4(3H)-one. GTP + 4 H2O <=> Formate + 2,5-Diamino-6-(5-phospho-D-ribosylamino)pyrimidin-4(3H)-one + 2 Orthophosphate (R00425, EC 3.5.4.25). Catalysed by 3,4-dihydroxy 2-butanone 4-phosphate synthase / GTP cyclohydrolase II: ribB (CKSOR_00259).
- 7,8-Dihydroneopterin 3'-triphosphate => 6-Pyruvoyltetrahydropterin. 7,8-Dihydroneopterin 3'-triphosphate <=> 6-Pyruvoyltetrahydropterin + Triphosphate (R04286, EC 4.2.3.12). Catalysed by 6-pyruvoyltetrahydropterin/6-carboxytetrahydropterin synthase: queD.
- 7,8-Dihydroneopterin => 7,8-Dihydroxanthopterin. 7,8-Dihydroneopterin + Oxygen <=> 7,8-Dihydroxanthopterin + Formate + Glycolaldehyde (R11037, EC 1.13.11.81). Catalysed by 7,8-dihydroneopterin aldolase/epimerase/oxygenase: CKSOR_00046.
- 7,8-Dihydroneopterin <=> 7,8-Dihydromonapterin (R11073, EC 5.1.99.8). Catalysed by 7,8-dihydroneopterin aldolase/epimerase/oxygenase: CKSOR_00046.
- Dihydrofolate <=> Folate. Dihydrofolate + NAD+ <=> Folate + NADH + H+ (R02235, EC 1.5.1.3). Catalysed by dihydrofolate reductase: folA.
- Folate => Tetrahydrofolate. Tetrahydrofolate + 2 NAD+ <=> Folate + 2 NADH + 2 H+ (R00937, EC 1.5.1.3). Catalysed by dihydrofolate reductase: folA.
- Tetrahydrofolate <=> THF-L-glutamate. ATP + Tetrahydrofolate + L-Glutamate <=> ADP + Orthophosphate + THF-L-glutamate (R00942, EC 6.3.2.17). Catalysed by dihydrofolate synthase / folylpolyglutamate synthase: folC.
- Folate => Tetrahydrofolate. Tetrahydrofolate + 2 NADP+ <=> Folate + 2 NADPH + 2 H+ (R00940, EC 1.5.1.3). Catalysed by dihydrofolate reductase: folA.
- Dihydrofolate <=> Folate. Dihydrofolate + NADP+ <=> Folate + NADPH + H+ (R02236, EC 1.5.1.3). Catalysed by dihydrofolate reductase: folA.
- 7,8-Dihydrobiopterin => Tetrahydrobiopterin. Tetrahydrobiopterin + NADP+ <=> 7,8-Dihydrobiopterin + NADPH + H+ (R11765, EC 1.5.1.3). Catalysed by dihydrofolate reductase: folA.
- THF-polyglutamate <=> THF-polyglutamate. ATP + THF-polyglutamate(n) + L-Glutamate <=> ADP + Orthophosphate + THF-polyglutamate(n+1) (R04241, EC 6.3.2.17). Catalysed by dihydrofolate synthase / folylpolyglutamate synthase: folC.

Name of this pathway: Folate biosynthesis - Candidatus Kinetoplastidibacterium kentomonadis
KEGG pathway kso00790
Class: Metabolism > Metabolism of cofactors and vitamins

## Modules complete in this genome
- PreQ1 biosynthesis, GTP => 7-Aminomethyl-7-deazaguanine (M00988)
